Glycolate and Glyoxylate Degradation (SMP0121295, PW122603)

Organism: Pseudomonas aeruginosa
Category: Metabolite Pathway / Metabolic
Propagated by homology from SMP0000847

Description
Glycolic acid is introduced into the cytoplasm through either a glycolate / lactate:H+ symporter or a acetate / glycolate transporter. Once inside, glycolic acid reacts with an oxidized electron-transfer flavoprotein through a glycolate oxidase resulting in a reduced acceptor and glyoxylic acid. Glyoxylic acid can also be obtained from the introduction of glyoxylic acid. It can also be obtained from the metabolism of (S)-allantoin. S-allantoin is introduced into the cytoplasm through a purine and pyrimidine transporter(allantoin specific). Once inside, the compound reacts with water through a allantoinase resulting in hydrogen ion and allantoic acid. Allantoic acid then reacts with water and hydrogen ion through a allantoate amidohydrolase resulting in a carbon dioxide, ammonium and S-ureidoglycine. The latter compound reacts with water through a S-ureidoglycine aminohydrolase resulting in ammonium and S-ureidoglycolic acid which in turn reacts with a Ureidoglycolate lyase resulting in urea and glyoxylic acid. Glyoxylic acid can either be metabolized into L-malic acid by a reaction with acetyl-CoA and Water through a malate synthase G which also releases hydrogen ion and Coenzyme A. L-malic acid is then incorporated into the TCA cycle. Glyoxylic acid can also be metabolized by glyoxylate carboligase, releasing a carbon dioxide and tartronate semialdehyde. The latter compound is then reduced by an NADH driven tartronate semialdehyde reductase 2 resulting in glyceric acid. Glyceric acid is phosphorylated by a glycerate kinase 2 resulting in a 3-phosphoglyceric acid. This compound is then integrated into various other pathways: cysteine biosynthesis, serine biosynthesis and glycolysis and pyruvate dehydrogenase.

Reactions and transport
1. Transport: Hydrogen Ion [Periplasmic Space] + Glycolic acid [Periplasmic Space] => Glycolic acid [Cytosol] + Hydrogen Ion [Cytosol]
2. Transport: Glycolic acid [Periplasmic Space] => Glycolic acid [Cytosol]; transporter: acetate / glycolate transporter
3. 2 Glycolic acid + 2 an oxidized electron-transfer flavoprotein => 2 Glyoxylic acid + 2 Reduced acceptor; enzyme: glycolate oxidase
4. Transport: Glyoxylic acid [Periplasmic Space] => Glyoxylic acid [Cytosol]
5. Glyoxylic acid + Water + Acetyl-CoA => Coenzyme A + L-Malic acid + Hydrogen Ion; enzyme: Malate synthase G (glcB); EC 2.3.3.9
6. 2 Glyoxylic acid + Hydrogen Ion => Tartronate semialdehyde + Carbon dioxide; enzyme: glyoxylate carboligase; EC 4.1.1.47
7. Tartronate semialdehyde + Hydrogen Ion + NADH => NAD + Glyceric acid; enzyme: tartronate semialdehyde reductase 2; EC 1.1.1.60; in Cytosol
8. Adenosine triphosphate + Glyceric acid => Adenosine diphosphate + Hydrogen Ion + 3-Phosphoglyceric acid; in Cytosol
9. Transport: Allantoin [Periplasmic Space] => Allantoin [Cytosol]
10. Allantoin => (S)-(+)-allantoin
11. Transport: (S)-(+)-allantoin [Periplasmic Space] => (S)-(+)-allantoin [Cytosol]
12. Transport: (S)-(+)-allantoin [Extracellular Space] => (S)-(+)-allantoin [Periplasmic Space]
13. (S)-(+)-allantoin + Water => Hydrogen Ion + Allantoic acid; enzyme: Allantoinase; EC 3.5.2.5; in Cytosol
14. 2 Hydrogen Ion + Allantoic acid + Water => S-ureidoglycine + Carbon dioxide + Ammonium; enzyme: Allantoate amidohydrolase; EC 3.5.3.-; in Cytosol
15. S-ureidoglycine + Water => (S)-Ureidoglycolic acid + Ammonium; EC 3.5.3.26; in Cytosol
16. (S)-Ureidoglycolic acid => Glyoxylic acid + Urea; enzyme: Ureidoglycolate lyase (allA); EC 4.3.2.3

Linked pathways
Serine Biosynthesis and Metabolism (SMP0000829) via 3-Phosphoglyceric acid; Glycolysis and Pyruvate Dehydrogenase (SMP0000807) via 3-Phosphoglyceric acid; TCA Cycle (SMP0000802) via L-Malic acid; Cysteine Biosynthesis (SMP0000821) via 3-Phosphoglyceric acid

Proteins
Malate synthase G (glcB, A6UYU5); Ureidoglycolate lyase (allA, B7UW34)

Metabolites
(S)-(+)-allantoin; (S)-Ureidoglycolic acid; 3-Phosphoglyceric acid; Acetyl-CoA; Adenosine diphosphate; Adenosine triphosphate; Allantoic acid; Allantoin; Ammonium; Carbon dioxide; Coenzyme A; Glyceric acid; Glycolic acid; Glyoxylic acid; Hydrogen Ion; L-Malic acid; NAD; NADH; Reduced acceptor; S-ureidoglycine; Tartronate semialdehyde; Urea; Water; an oxidized electron-transfer flavoprotein

References
PMID 1339433, PMID 10984043, PMID 17038190, PMID 28767643, PMID 17416670